Organism: Theobroma cacao
Source: CocoaCyc enzyme list, placed on PMN pathways by enzyme name (computationally predicted pathway/genome database)

Reactions in order:
1. a tRNAglu + L-glutamate + ATP => an L-glutamyl-[tRNAGlu] + diphosphate + AMP (EC 6.1.1.17)
   no enzyme is linked to this step in the database
2. an L-glutamyl-[tRNAGlu] + NADPH + H+ => (S)-4-amino-5-oxopentanoate + NADP+ + a tRNAglu (EC 1.2.1.70)
   enzyme: glutamyl-tRNA reductase, encoded by Thecc.01G283300, Thecc.08G077800
3. (S)-4-amino-5-oxopentanoate => 5-aminolevulinate (EC 5.4.3.8)
   enzyme: glutamate-1-semialdehyde aminotransferase, encoded by Thecc.03G135100
4. 2 5-aminolevulinate => H+ + 2 H2O + porphobilinogen (EC 4.2.1.24)
   enzyme: porphobilinogen synthase, encoded by Thecc.08G127500
5. 4 porphobilinogen + H2O => preuroporphyrinogen + 4 ammonium (EC 2.5.1.61)
   enzyme: hydroxymethylbilane synthase, encoded by Thecc.02G158900
6. preuroporphyrinogen => uroporphyrinogen-III + H2O (EC 4.2.1.75)
   enzyme: uroporphyrinogen-III synthase, encoded by Thecc.08G013400
7. uroporphyrinogen-III + 4 H+ => coproporphyrinogen III + 4 CO2 (EC 4.1.1.37)
   enzyme: uroporphyrinogen decarboxylase, encoded by Thecc.10G175400, Thecc.07G110600
8. coproporphyrinogen III + dioxygen + 2 H+ => protoporphyrinogen IX + 2 CO2 + 2 H2O (EC 1.3.3.3)
   enzyme: coproporphyrinogen III oxidase, encoded by Thecc.01G176100
9. protoporphyrinogen IX + 3 dioxygen => protoporphyrin IX + 3 hydrogen peroxide (EC 1.3.3.4)
   enzyme: protoporphyrinogen oxidase, encoded by Thecc.01G326200, Thecc.04G030600
10. protoporphyrin IX + Fe2+ => protoheme + 2 H+ (EC 4.98.1.1; location: periplasm (sensu Gram-negative Bacteria), cytosol)
   enzyme: ferrochelatase, encoded by Thecc.09G051900, Thecc.01G237100

Genes (13): Thecc.01G283300, Thecc.08G077800, Thecc.03G135100, Thecc.08G127500, Thecc.02G158900, Thecc.08G013400, Thecc.10G175400, Thecc.07G110600, Thecc.01G176100, Thecc.01G326200, Thecc.04G030600, Thecc.09G051900, Thecc.01G237100

The pathway described above is: superpathay of heme b biosynthesis from glutamate

Identifier: PWY-5918
Pathway class: Heme b Biosynthesis
Sub-pathways: heme b biosynthesis I (aerobic); tetrapyrrole biosynthesis I (from glutamate)
Linked pathways: L-glutamate -> L-glutamate Biosynthesis
Evidence in the reference record: computational

Summary (from the reference record of this pathway):
Heme (protoheme, heme b) is an iron-containing prosthetic group found in many essential proteins including cytochromes and heme-containing globins. In addition to its role in oxidative metabolism, heme also functions as a regulatory molecule in transcription, translation, protein targeting, protein stability, and cellular differentiation. Heme is a porphyrin member of the cyclic tetrapyrroles. Even though it is biosynthesized as protoheme, different derivatives of protoheme can be formed that differ in modifications to the porphyrin ring, including how it is bound to the protein, such as heme o, heme a, heme c, and heme d. The protoheme biosynthetic pathway shown here is found in some bacteria (including Escherichia coli), archaea, and plants. In these organisms the tetrapyrrole biosynthesis pathway starts with glutamate (see above and tetrapyrrole biosynthesis I (from glutamate)). In many other organisms, including animals, fungi, apicomplexan protozoa (such as the malaria parasite Plasmodium falciparum [PMID 15144063]), and members of the α-proteobacteria, the tetrapyrrole biosynthesis pathway starts with glycine and succinyl-CoA. Both the glycine and glutamate pathways are present in the chloroplast-containing Euglena gracilis (reviewed in [PMID 13680202, 15576047, 12051904, 16093570]).
